# Sulfoquinovose metabolism - Azoarcus olearius BH72
KEGG pathway azo00566
Organism: Azoarcus olearius BH72 (Prokaryotes > Bacteria > Betaproteobacteria > Azoarcus)
Genes are placed on KEGG's reference pathway by orthology. The organism may not use every step.

[Reactions]
* D-Glucose 1-phosphate => UDP-glucose. UTP + D-Glucose 1-phosphate <=> Diphosphate + UDP-glucose (R00289, EC 2.7.7.9). Catalysed by UTP---glucose-1-phosphate uridylyltransferase: azo2231.
* (2R)-3-Sulfolactate <=> 3-Sulfopyruvate. (2R)-3-Sulfolactate + NAD+ <=> 3-Sulfopyruvate + NADH + H+ (R07136, EC 1.1.1.37). Catalysed by malate dehydrogenase: mdh (azo1547).
